Organism: Porphyromonas loveana. Proteins placed by automatic annotation (unreviewed entries).

Sub-pathway: succinyl-CoA from propanoyl-CoA
Step 3 of 3: methylmalonyl-CoA mutase (EC 5.4.99.2). Genes: C7382_106128 (A0A2U1FHJ8)
  (R)-methylmalonyl-CoA = succinyl-CoA [RHEA:22888]

Pathway: propanoyl-CoA degradation (metabolic intermediate metabolism) in Porphyromonas loveana.
